mRNA surveillance pathway - Labeo rohita (rohu)
KEGG pathway lroh03015
Organism: Labeo rohita (rohu) (Eukaryotes > Animals > Fishes > Cypriniformes)
Projected from a reference pathway through KEGG orthologs, so not all of it need apply to this organism.
Class: Genetic Information Processing > Translation

## Interactions and regulation (reference wiring, genes placed by orthology)
* Key: -> activation, -| inhibition, => induced expression, =| repressed expression, --- binding, -+- dissociation, ..> indirect effect, -/- lost interaction, ... state change.
* ncbp1 --- ncbp2; upf1
* nudt21 --- cpsf6
* clp1 --- pcf11
* the complex of fip1l1b/fip1l1a + cpsf3 + cpsf2 + cpsf1 + cpsf4 --- the complex of wdr33 + wdr82 + ppp1caa group (ppp1caa, ppp1cc, ppp1cab, ppp1cb, 127168285 [PPP1C]) + ssu72
* nxf1b/nxf1a --- nxt2
* sympk --- the complex of cstf1 + cstf2 + cstf3
* msi1b group (msi1b, msi2a, dazap1, msi2b, 127165586 [MSI]) --- pabpc1l group (pabpc1l, pabpc1a, pabpc4, pabpc1b, 127178170 [PABPC])
* etf1b/etf1a --- the complex of upf1 + upf2 + upf3a/upf3b
* the complex of upf1 + upf2 + upf3a/upf3b --- gspt1l/gspt1
* gspt1l/gspt1 --- pabpc1l group
* smg1 --- ppp2cab group (ppp2cab, ppp2cb, ppp2caa, ppp2r1ba, ppp2r1bb, ppp2r2bb, ppp2r2ca, ppp2r2aa, ppp2r2ab, ppp2r2d, ppp2r2cb, ppp2r2ba, ppp2r3b, ppp2r3a, ppp2r3c, ppp2r5b, ppp2r5d, ppp2r5eb, ppp2r5ca, ppp2r5cb, ppp2r5ea, ppp2r5a); smg7
* smg1 -> upf1 (phosphorylation, binding/association)
* smg7 --- smg5; upf1
* smg5 --- upf1
* ppp2cab group --- smg5; smg6
* smg6 --- upf1
* hbs1l --- pelo

## Genes
* rnmt (127182382): mRNA (guanine-N7-)-methyltransferase [K00565; EC 2.1.1.56]
* etf1b (127172474): peptide chain release factor subunit 1 [K03265]
* etf1a (127175773): peptide chain release factor subunit 1 [K03265]
* gspt1l (127163012): peptide chain release factor subunit 3 [K03267]
* gspt1 (127174332): peptide chain release factor subunit 3 [K03267]
* ppp2r1ba (127165263): protein phosphatase 2, regulatory subunit A, beta a [K03456]
* ppp2r1bb (127176846): serine/threonine-protein phosphatase 2A 65 kDa regulatory subunit A beta isoform [K03456]
* ppp2r2bb (127152606): serine/threonine-protein phosphatase 2A regulatory subunit B [K04354]
* ppp2r2ca (127163880): serine/threonine-protein phosphatase 2A regulatory subunit B [K04354]
* ppp2r2aa (127170124): serine/threonine-protein phosphatase 2A regulatory subunit B [K04354]
* ppp2r2ab (127171667): serine/threonine-protein phosphatase 2A regulatory subunit B [K04354]
* ppp2r2d (127174035): serine/threonine-protein phosphatase 2A regulatory subunit B [K04354]
* ppp2r2cb (127175939): serine/threonine-protein phosphatase 2A regulatory subunit B [K04354]
* ppp2r2ba (127176231): serine/threonine-protein phosphatase 2A regulatory subunit B [K04354]
* ppp2cab (127152461): serine/threonine-protein phosphatase 2A catalytic subunit alpha isoform [K04382; EC 3.1.3.16]
* ppp2cb (127171956): serine/threonine-protein phosphatase 2A catalytic subunit beta isoform [K04382; EC 3.1.3.16]
* ppp2caa (127176377): protein phosphatase 2 catalytic subunit alpha a [K04382; EC 3.1.3.16]
* sympk (127165857): symplekin isoform X1 [K06100]
* ppp1caa (127156016): protein phosphatase 1, catalytic subunit, alpha isozyme a [K06269; EC 3.1.3.16]
* ppp1cc (127165713): serine/threonine-protein phosphatase PP1-gamma catalytic subunit A [K06269; EC 3.1.3.16]
* 127168285: serine/threonine-protein phosphatase PP1-beta catalytic subunit [K06269; EC 3.1.3.16]
* ppp1cab (127174333): protein phosphatase 1, catalytic subunit, alpha isozyme b [K06269; EC 3.1.3.16]
* ppp1cb (127179450): serine/threonine-protein phosphatase PP1-beta catalytic subunit [K06269; EC 3.1.3.16]
* pelo (127174477): protein pelota [K06965]
* smg1 (127159243): LOW QUALITY PROTEIN: serine/threonine-protein kinase SMG1 [K08873; EC 2.7.11.1]
* smg6 (127172088): protein SMG6 [K11124; EC 3.1.-.-]
* smg5 (127178640): protein SMG5 [K11125]
* ppp2r3b (127170946): serine/threonine-protein phosphatase 2A regulatory subunit B'' [K11583]
* ppp2r3a (127177721): serine/threonine-protein phosphatase 2A regulatory subunit B'' [K11583]
* ppp2r3c (127179513): serine/threonine-protein phosphatase 2A regulatory subunit B'' [K11583]
* ppp2r5b (127168413): serine/threonine-protein phosphatase 2A 56 kDa regulatory subunit beta isoform [K11584]
* ppp2r5d (127175010): serine/threonine-protein phosphatase 2A 56 kDa regulatory subunit delta isoform [K11584]
* ppp2r5eb (127175244): protein phosphatase 2, regulatory subunit B', epsilon isoform X1 [K11584]
* ppp2r5ca (127179835): serine/threonine-protein phosphatase 2A 56 kDa regulatory subunit gamma isoform isoform X1 [K11584]
* ppp2r5cb (127182992): protein phosphatase 2, regulatory subunit B', gamma b isoform X1 [K11584]
* ppp2r5ea (127183176): protein phosphatase 2, regulatory subunit B', epsilon [K11584]
* ppp2r5a (127183378): serine/threonine-protein phosphatase 2A 56 kDa regulatory subunit alpha isoform [K11584]
* ddx39b (127181778): DEAD (Asp-Glu-Ala-Asp) box polypeptide 39B [K12812; EC 5.6.2.7]
* acin1b (127167998): apoptotic chromatin condensation inducer 1b [K12875]
* acin1a (127176132): apoptotic chromatin condensation inducer in the nucleus isoform X1 [K12875]
* rbm8a (127179148): RNA-binding protein 8A [K12876]
* magoh (127169724): protein mago nashi homolog [K12877]
* alyref (127163204): THO complex subunit 4 isoform X1 [K12881]
* ncbp1 (127176602): nuclear cap-binding protein subunit 1 [K12882]
* ncbp2 (127153226): nuclear cap-binding protein subunit 2 [K12883]
* eif4a3 (127173448): eukaryotic initiation factor 4A-III [K13025; EC 5.6.2.7]
* fus (127163519): RNA-binding protein FUS isoform X1 [K13098]
* taf15 (127176874): TATA-binding protein-associated factor 2N isoform X1 [K13098]
* pnn (127179509): pinin [K13114]
* pabpc1l (127169337): polyadenylate-binding protein 1-like [K13126]
* pabpc1a (127178164): polyadenylate-binding protein 1A isoform X1 [K13126]
* 127178170: polyadenylate-binding protein 1-like [K13126]
* pabpc4 (127179408): polyadenylate-binding protein 4 isoform X1 [K13126]
* pabpc1b (127181756): polyadenylate-binding protein 1b [K13126]
* srrm1 (127179533): serine\/arginine repetitive matrix protein 1 isoform X1 [K13171]
* rngtt (127161765): mRNA-capping enzyme [K13917; EC 2.7.7.50, 3.6.1.74]
* nxf1b (127152291): nuclear RNA export factor [K14284]
* nxf1a (127176012): nuclear RNA export factor [K14284]
* nxt2 (127176085): NTF2-related export protein 1/2 [K14285]
* pym1 (127169139): partner of Y14 and mago [K14294]
* casc3 (127158571): protein CASC3 [K14323]
* sap18 (127170596): histone deacetylase complex subunit SAP18 [K14324]
* rnps1 (127157429): RNA-binding protein with serine-rich domain 1 [K14325]
* upf1 (127175766): regulator of nonsense transcripts 1 [K14326; EC 5.6.2.5, 5.6.2.3]
* upf2 (127164010): regulator of nonsense transcripts 2 [K14327]
* upf3a (127170714): regulator of nonsense transcripts 3 [K14328]
* upf3b (127176502): regulator of nonsense transcripts 3 [K14328]
* papolg (127175383): poly(A) polymerase [K14376; EC 2.7.7.19]
* papola (127183020): poly(A) polymerase [K14376; EC 2.7.7.19]
* pabpn1 (127155787): polyadenylate-binding protein 2 [K14396]
* pabpn1l (127168452): polyadenylate-binding protein 2 [K14396]
* nudt21 (127180375): cleavage and polyadenylation specificity factor subunit 5 [K14397]
* cpsf6 (127163882): cleavage and polyadenylation specificity factor subunit 6/7 [K14398]
* clp1 (127175777): polyribonucleotide 5'-hydroxyl-kinase [K14399; EC 2.7.1.78]
* pcf11 (127152268): pre-mRNA cleavage complex 2 protein Pcf11 [K14400]
* cpsf1 (127181515): cleavage and polyadenylation specificity factor subunit 1 [K14401]
* cpsf2 (127151800): cleavage and polyadenylation specificity factor subunit 2 [K14402]
* cpsf3 (127182845): cleavage and polyadenylation specificity factor subunit 3 [K14403; EC 3.1.27.-]
* cpsf4 (127163284): cleavage and polyadenylation specificity factor subunit 4 isoform X1 [K14404]
* fip1l1b (127169298): pre-mRNA 3'-end-processing factor FIP1 [K14405]
* fip1l1a (127182893): pre-mRNA 3'-end-processing factor FIP1 [K14405]
* cstf1 (127172692): cleavage stimulation factor subunit 1 [K14406]
* cstf2 (127176002): cleavage stimulation factor subunit 2 [K14407]
* cstf3 (127180750): cleavage stimulation factor subunit 3 [K14408]
* smg7 (127178056): protein SMG7 [K14409]
* 127165586: RNA-binding protein Musashi [K14411]
* msi1b (127169577): RNA-binding protein Musashi [K14411]
* msi2a (127172115): RNA-binding protein Musashi [K14411]
* dazap1 (127173404): RNA-binding protein Musashi [K14411]
* msi2b (127176856): RNA-binding protein Musashi [K14411]
* hbs1l (127154415): elongation factor 1 alpha-like protein [K14416]
* wdr82 (127167303): COMPASS component SWD2 [K14962]
* wdr33 (127172849): polyadenylation factor subunit 2 [K15542]
* ssu72 (127157398): RNA polymerase II subunit A C-terminal domain phosphatase SSU72 [K15544; EC 3.1.3.16]
* ddx19a (127155075): ATP-dependent RNA helicase DDX19/DBP5 [K18655; EC 5.6.2.7]
* ddx19b (127173309): ATP-dependent RNA helicase DDX19/DBP5 [K18655; EC 5.6.2.7]
* gle1 (127170269): nucleoporin GLE1 [K18723]
* tardbpa (127155310): TAR DNA-binding protein 43 [K23600]
* tardbpb (127166862): TAR DNA-binding protein 43 [K23600]
